Lysine degradation in unclassified Candidatus Gastranaerophilales (metagenomic species pangenome msp_0915c)
Subsystem of Gut microbiome atlas model msp_0915c, a genome-scale metabolic model of unclassified Candidatus Gastranaerophilales (metagenomic species pangenome msp_0915c). It holds 4 reactions.
The model file names no subsystems; reactions are grouped by the subsystem or pathway that their identifiers have in BiGG, VMH, KEGG or MetaCyc, so a group may be only a fragment of its pathway.

reaction | equation | compartment | EC | gene rule | PMID
L-Lysine carboxy-lyase | L-Lysine + H+ -> CO2 + Cadaverine | cytosol | 4.1.1.18 | - | -
Butanoyl-CoA:acetoacetate CoA-transferase | Butyryl-CoA + Acetoacetate <-> Butyrate + Acetoacetyl-CoA | cytosol | 2.8.3.9 | - | -
4-Trimethylammoniobutanal:NAD+ 1-oxidoreductase | H2O + NAD + 4-Trimethylammoniobutanal -> NADH + 2 H+ + gamma-butyrobetaine | cytosol | 1.2.1.3, 1.2.1.47 | - | -
5,10-Methylenetetrahydrofolate:glycine hydroxymethyltransferase | Glycine + 4-Trimethylammoniobutanal <-> 3-Hydroxy-N6,N6,N6-trimethyl-L-lysine | cytosol | 2.1.2.1, 4.1.2.- | - | -